L-alanine degradation via transaminase pathway in Camellia sinensis var. sinensis

Class: Amino-acid degradation. Proteins placed by automatic annotation (unreviewed entries).

Sub-pathway: pyruvate from L-alanine
Step 1 of 1: glycine transaminase (EC 2.6.1.4); alanine--glyoxylate transaminase (EC 2.6.1.44). Genes: TEA_024904 (A0A4S4CZP2)
  glycine + 2-oxoglutarate = glyoxylate + L-glutamate [RHEA:14089]
  glyoxylate + L-alanine = glycine + pyruvate [RHEA:24248]
Step 1 of 1: alanine--glyoxylate transaminase (EC 2.6.1.44); glycine transaminase (EC 2.6.1.4). Genes: TEA_026282 (A0A4S4DET5)
  glyoxylate + L-alanine = glycine + pyruvate [RHEA:24248]
  glycine + 2-oxoglutarate = glyoxylate + L-glutamate [RHEA:14089]

Not placed at a step:
Other members. Genes: TEA_020670 (A0A4S4CXQ2), TEA_019127 (A0A4S4DA54), TEA_014575 (A0A4S4E9Y4)
